Organism: Caenorhabditis elegans

Inferred computationally, by protein orthology, from the curated human pathway; names of forms and residue numbers follow that pathway's proteins.

Steps (the source gives no order):

1. FAR1 reduces PalmCoA to HXOL
Equation: 2 H+ + 2 NADPH + PALM-CoA => CoA-SH + 2 NADP+ + HXOL
Takes place in: cytosol
Enzyme or catalyst: fard-1 [peroxisomal membrane], oxidoreductase activity (EC 1)
Where:
  PALM-CoA = palmitoyl-CoA(4-)
  CoA-SH = coenzyme A(4-)
  HXOL = hexadecan-1-ol
PMID: 15220348
Leads on, in another pathway, to: ABCD1-3 dimers transfer LCFAs from cytosol to peroxisomal matrix

2. FAR2 reduces PalmCoA to HXOL
Equation: 2 H+ + 2 NADPH + PALM-CoA => CoA-SH + 2 NADP+ + HXOL
Takes place in: cytosol
Enzyme or catalyst: fard-1 [peroxisomal membrane], oxidoreductase activity (EC 1)
PMID: 15220348
Leads on, in another pathway, to: ABCD1-3 dimers transfer LCFAs from cytosol to peroxisomal matrix

Participating genes (1): fard-1

Pathway: Wax biosynthesis
Reactome R-CEL-9640463; GO: wax biosynthetic process (GO:0010025)

Part of: Wax and plasmalogen biosynthesis

PMID: 15220348, 15220349